A KEGG organism pathway
Organism: Mycolicibacterium aichiense (Prokaryotes > Bacteria > Actinomycetota > Mycolicibacterium)
Derived from the reference map by orthology, which does not show that the pathway is active here.

[Reactions]
  L-Glutamate => gamma-L-Glutamyl-L-cysteine. ATP + L-Glutamate + L-Cysteine <=> ADP + Orthophosphate + gamma-L-Glutamyl-L-cysteine (R00894, EC 6.3.2.2). Catalysed by glutamate---cysteine ligase: egtA (MAIC_03570); glutamate---cysteine ligase / carboxylate-amine ligase: MAIC_09060, MAIC_49790.
  5-Oxoproline => L-Glutamate. ATP + 5-Oxoproline + 2 H2O <=> ADP + Orthophosphate + L-Glutamate (R00251, EC 3.5.2.9). Catalysed by 5-oxoprolinase (ATP-hydrolysing) subunit A: MAIC_05080.
  Glutathione => Glutathione disulfide. Hydrogen peroxide + 2 Glutathione <=> Glutathione disulfide + 2 H2O (R00274, EC 1.11.1.9). Catalysed by glutathione peroxidase: MAIC_06900.
  Cys-Gly => Glycine + L-Cysteine. Cys-Gly + H2O <=> L-Cysteine + Glycine (R00899, EC 3.4.11.1, 3.4.11.2). Catalysed by leucyl aminopeptidase: pepA_2 (MAIC_33570); aminopeptidase N: pepN (MAIC_36660).
  R-S-Cysteinylglycine => S-Substituted L-cysteine + Glycine. R-S-Cysteinylglycine + H2O <=> S-Substituted L-cysteine + Glycine (R04951, EC 3.4.11.1, 3.4.11.2). Catalysed by leucyl aminopeptidase: pepA_2; aminopeptidase N: pepN.
  NADP+ => NADPH. Isocitrate + NADP+ <=> 2-Oxoglutarate + CO2 + NADPH + H+ (R00267, EC 1.1.1.42). Catalysed by isocitrate dehydrogenase: MAIC_11910.
  NADP+ => NADPH. 6-Phospho-D-gluconate + NADP+ <=> D-Ribulose 5-phosphate + CO2 + NADPH + H+ (R01528, EC 1.1.1.44). Catalysed by 6-phosphogluconate dehydrogenase: gnd (MAIC_29540), MAIC_32400, MAIC_56420.
  NADP+ => NADPH. beta-D-Glucose 6-phosphate + NADP+ <=> D-Glucono-1,5-lactone 6-phosphate + NADPH + H+ (R02736, EC 1.1.1.363, 1.1.1.49). Catalysed by glucose-6-phosphate 1-dehydrogenase: zwf (MAIC_24060), zwf1 (MAIC_32410).

This pathway is Glutathione metabolism - Mycolicibacterium aichiense.
KEGG pathway maic00480
Class: Metabolism > Metabolism of other amino acids
